MapMan bin: Protein homeostasis > ubiquitin-proteasome system > ubiquitin-fold protein deconjugation > RUB deconjugation > deneddylase activities > hydrolase (UCH3)
Species: Petunia axillaris
Database: MapMan bin assignment (PLAZA 5.0)
Identifier: 19.2.3.3.2.2
Parent bin: Protein homeostasis > ubiquitin-proteasome system > ubiquitin-fold protein deconjugation > RUB deconjugation > deneddylase activities

Genes assigned to this bin (2):
- Peaxi162Scf00260g00418
- Peaxi162Scf00190g01214
